IMP biosynthesis via de novo pathway in Halalkalibacterium halodurans C-125

Class: Purine metabolism. Proteins placed by automatic annotation (unreviewed entries).

Sub-pathway: N(1)-(5-phospho-D-ribosyl)glycinamide from 5-phospho-alpha-D-ribose 1-diphosphate
Step 1 of 2: amidophosphoribosyltransferase (EC 2.4.2.14). Genes: purF (Q9KF56)
  5-phospho-beta-D-ribosylamine + L-glutamate + diphosphate = 5-phospho-alpha-D-ribose 1-diphosphate + L-glutamine + H2O [RHEA:14905]

Sub-pathway: N(2)-formyl-N(1)-(5-phospho-D-ribosyl)glycinamide from N(1)-(5-phospho-D-ribosyl)glycinamide (10-formyl THF route)
Step 1 of 1: phosphoribosylglycinamide formyltransferase 1 (EC 2.1.2.2). Genes: purN (Q9KF54)
  N(1)-(5-phospho-beta-D-ribosyl)glycinamide + (6R)-10-formyltetrahydrofolate = N(2)-formyl-N(1)-(5-phospho-beta-D-ribosyl)glycinamide + (6S)-5,6,7,8-tetrahydrofolate + H(+) [RHEA:15053]

Sub-pathway: 5-amino-1-(5-phospho-D-ribosyl)imidazole from N(2)-formyl-N(1)-(5-phospho-D-ribosyl)glycinamide
Step 1 of 2: phosphoribosylformylglycinamidine synthase (EC 6.3.5.3). Genes: purS (BH0627, Q9KF59)
  N(2)-formyl-N(1)-(5-phospho-beta-D-ribosyl)glycinamide + L-glutamine + ATP + H2O = 2-formamido-N(1)-(5-O-phospho-beta-D-ribosyl)acetamidine + L-glutamate + ADP + phosphate + H(+) [RHEA:17129]

Sub-pathway: 5-amino-1-(5-phospho-D-ribosyl)imidazole-4-carboxylate from 5-amino-1-(5-phospho-D-ribosyl)imidazole (N5-CAIR route)
Step 1 of 2: 5-(carboxyamino)imidazole ribonucleotide synthase (EC 6.3.4.18). Genes: purK (Q9KF62)
  5-amino-1-(5-phospho-beta-D-ribosyl)imidazole + hydrogencarbonate + ATP = 5-carboxyamino-1-(5-phospho-D-ribosyl)imidazole + ADP + phosphate + 2 H(+) [RHEA:19317]
Step 2 of 2: 5-(carboxyamino)imidazole ribonucleotide mutase (EC 5.4.99.18). Genes: purE (Q9KF63)
  5-carboxyamino-1-(5-phospho-D-ribosyl)imidazole + H(+) = 5-amino-1-(5-phospho-D-ribosyl)imidazole-4-carboxylate [RHEA:13193]

Sub-pathway: 5-amino-1-(5-phospho-D-ribosyl)imidazole-4-carboxamide from 5-amino-1-(5-phospho-D-ribosyl)imidazole-4-carboxylate
Step 2 of 2: adenylosuccinate lyase (EC 4.3.2.2). Genes: purB (Q9KF61)
  N(6)-(1,2-dicarboxyethyl)-AMP = fumarate + AMP [RHEA:16853]
  (2S)-2-[5-amino-1-(5-phospho-beta-D-ribosyl)imidazole-4-carboxamido]succinate = 5-amino-1-(5-phospho-beta-D-ribosyl)imidazole-4-carboxamide + fumarate [RHEA:23920]

Sub-pathway: formate from 10-formyl-5,6,7,8-tetrahydrofolate
Step 1 of 1: formyltetrahydrofolate deformylase (EC 3.5.1.10). Genes: purU (BH3265, Q9K7U4)
  (6R)-10-formyltetrahydrofolate + H2O = (6S)-5,6,7,8-tetrahydrofolate + formate + H(+) [RHEA:19833]
